Thiamine metabolism - Corynebacterium uberis
KEGG pathway cuw00730
Organism: Corynebacterium uberis (Prokaryotes > Bacteria > Actinomycetota > Corynebacterium)
Genes are placed on KEGG's reference pathway by orthology. The organism may not use every step.
Only part of this genome's gene assignments is listed here.
Class: Metabolism > Metabolism of cofactors and vitamins

## Thiamine biosynthesis, prokaryotes, AIR (+ DXP/glycine) => TMP/TPP (module M00895, partly present)
(1) Sulfur-carrier protein => Adenylyl-[sulfur-carrier protein]. Reaction R07459.
(2) Adenylyl-[sulfur-carrier protein] => Thiocarboxy-[sulfur-carrier protein]. Reaction R07461.
(3) New starting compound: Glycine => Iminoglycine. Glycine + Oxygen <=> Iminoglycine + Hydrogen peroxide (R07463, EC 1.4.3.19). Catalysed by glycine oxidase: thiO (LH390_07135).
(4) 1-Deoxy-D-xylulose 5-phosphate + Iminoglycine + Thiocarboxy-[sulfur-carrier protein] => 2-[(2R,5Z)-2-Carboxy-4-methylthiazol-5(2H)-ylidene]ethyl phosphate. 1-Deoxy-D-xylulose 5-phosphate + Iminoglycine + Thiocarboxy-[sulfur-carrier protein] <=> 2-[(2R,5Z)-2-Carboxy-4-methylthiazol-5(2H)-ylidene]ethyl phosphate + Sulfur-carrier protein + 2 H2O (R10247, EC 2.8.1.10). Catalysed by thiazole synthase: LH390_07145.
(5) 2-[(2R,5Z)-2-Carboxy-4-methylthiazol-5(2H)-ylidene]ethyl phosphate => 2-(2-Carboxy-4-methylthiazol-5-yl)ethyl phosphate. Reaction R09977.
(6) New starting compound: Aminoimidazole ribotide => 4-Amino-2-methyl-5-(phosphooxymethyl)pyrimidine. Aminoimidazole ribotide + S-Adenosyl-L-methionine <=> 4-Amino-2-methyl-5-(phosphooxymethyl)pyrimidine + 5'-Deoxyadenosine + L-Methionine + Formate + CO (R03472, EC 4.1.99.17). Catalysed by phosphomethylpyrimidine synthase: thiC (LH390_07125).
(7) 4-Amino-2-methyl-5-(phosphooxymethyl)pyrimidine => 4-Amino-5-hydroxymethyl-2-methylpyrimidine diphosphate. ATP + 4-Amino-2-methyl-5-(phosphooxymethyl)pyrimidine <=> ADP + 4-Amino-5-hydroxymethyl-2-methylpyrimidine diphosphate (R04509, EC 2.7.4.7). Catalysed by hydroxymethylpyrimidine kinase / phosphomethylpyrimidine kinase / thiamine-phosphate diphosphorylase: LH390_05670.
(8) 4-Amino-5-hydroxymethyl-2-methylpyrimidine diphosphate + 2-(2-Carboxy-4-methylthiazol-5-yl)ethyl phosphate => Thiamin monophosphate. 4-Amino-5-hydroxymethyl-2-methylpyrimidine diphosphate + 2-(2-Carboxy-4-methylthiazol-5-yl)ethyl phosphate <=> Thiamin monophosphate + Diphosphate + CO2 (R10712, EC 2.5.1.3). Catalysed by thiamine-phosphate pyrophosphorylase: LH390_07130; hydroxymethylpyrimidine kinase / phosphomethylpyrimidine kinase / thiamine-phosphate diphosphorylase: LH390_05670.
(9) Thiamin monophosphate => Thiamin diphosphate. ATP + Thiamin monophosphate <=> ADP + Thiamin diphosphate (R00617, EC 2.7.4.16). Catalysed by thiamine-monophosphate kinase: LH390_05190.

## Thiamine salvage pathway, HMP/HET => TMP (module M00899, partly present)
(1) 5-(2-Hydroxyethyl)-4-methylthiazole => 4-Methyl-5-(2-phosphooxyethyl)thiazole. Reaction R04448.
(2) New starting compound: 4-Amino-5-hydroxymethyl-2-methylpyrimidine => 4-Amino-2-methyl-5-(phosphooxymethyl)pyrimidine. ATP + 4-Amino-5-hydroxymethyl-2-methylpyrimidine <=> ADP + 4-Amino-2-methyl-5-(phosphooxymethyl)pyrimidine (R03471, EC 2.7.1.49). Catalysed by hydroxymethylpyrimidine kinase / phosphomethylpyrimidine kinase / thiamine-phosphate diphosphorylase: LH390_05670.
(3) 4-Amino-2-methyl-5-(phosphooxymethyl)pyrimidine => 4-Amino-5-hydroxymethyl-2-methylpyrimidine diphosphate. Reaction R04509 (LH390_05670), as in step 7 of module M00895.
(4) 4-Amino-5-hydroxymethyl-2-methylpyrimidine diphosphate + 4-Methyl-5-(2-phosphooxyethyl)thiazole => Thiamin monophosphate. 4-Amino-5-hydroxymethyl-2-methylpyrimidine diphosphate + 4-Methyl-5-(2-phosphooxyethyl)thiazole <=> Diphosphate + Thiamin monophosphate (R03223, EC 2.5.1.3). Catalysed by thiamine-phosphate pyrophosphorylase: LH390_07130; hydroxymethylpyrimidine kinase / phosphomethylpyrimidine kinase / thiamine-phosphate diphosphorylase: LH390_05670.

## Further reactions
- Thiamin monophosphate => Thiamine. Thiamin monophosphate + H2O <=> Thiamine + Orthophosphate (R02135, EC 3.1.3.100). Catalysed by ribosome biogenesis GTPase / thiamine phosphate phosphatase: rsgA (LH390_02840).
- Thiamin diphosphate => Thiamin monophosphate. Thiamin diphosphate + H2O <=> Thiamin monophosphate + Orthophosphate (R00615, EC 3.6.1.-). Catalysed by ribosome biogenesis GTPase / thiamine phosphate phosphatase: rsgA.
- Thiamin diphosphate => Thiamin triphosphate. Thiamin diphosphate + ADP <=> Thiamin triphosphate + AMP (R11319, EC 2.7.4.3). Catalysed by adenylate kinase: LH390_02035.
- D-Glyceraldehyde 3-phosphate + Pyruvate => 1-Deoxy-D-xylulose 5-phosphate. Pyruvate + D-Glyceraldehyde 3-phosphate <=> 1-Deoxy-D-xylulose 5-phosphate + CO2 (R05636, EC 2.2.1.7). Catalysed by 1-deoxy-D-xylulose-5-phosphate synthase: dxs (LH390_06535).
- [Enzyme]-cysteine + L-Cysteine => [Enzyme]-S-sulfanylcysteine. [Enzyme]-cysteine + L-Cysteine <=> [Enzyme]-S-sulfanylcysteine + L-Alanine (R07460, EC 2.8.1.7). Catalysed by cysteine desulfurase: LH390_04830.
